Organism: Petunia axillaris
Source: MapMan bin assignment (PLAZA 5.0)

Genes assigned to this bin (3):
- Peaxi162Scf00199g00111
- Peaxi162Scf00199g00018
- Peaxi162Scf00546g00419

MapMan bin: Lipid metabolism > fatty acid biosynthesis > plastidial fatty acid synthase (ptFAS) system > termination of fatty acid chains > palmitoyl-ACP thioesterase (FATB)
Identifier: 5.1.4.7.2
Parent bin: Lipid metabolism > fatty acid biosynthesis > plastidial fatty acid synthase (ptFAS) system > termination of fatty acid chains
